MapMan bin: Phytohormone action > cytokinin > biosynthesis
Species: Oryza brachyantha
Database: MapMan bin assignment (PLAZA 5.0)
Identifier: 11.4.1
Parent bin: Phytohormone action > cytokinin
Child terms with annotated genes: Phytohormone action > cytokinin > biosynthesis > adenylate isopentenyltransferase (1); Phytohormone action > cytokinin > biosynthesis > cytokinin phosphoribohydrolase (11)

Phytohormone action > cytokinin > biosynthesis > adenylate isopentenyltransferase (1):
- LOC102722293 (adenylate isopentenyltransferase 5, chloroplastic-like)

Phytohormone action > cytokinin > biosynthesis > cytokinin phosphoribohydrolase (11):
- LOC102704251 (probable cytokinin riboside 5'-monophosphate phosphoribohydrolase LOGL8)
- LOC102710782 (probable cytokinin riboside 5'-monophosphate phosphoribohydrolase LOGL6)
- LOC102713433 (probable cytokinin riboside 5'-monophosphate phosphoribohydrolase LOGL1)
- LOC102714447 (probable cytokinin riboside 5'-monophosphate phosphoribohydrolase LOGL5)
- LOC102718703 (cytokinin riboside 5'-monophosphate phosphoribohydrolase LOG)
- LOC102718801 (probable cytokinin riboside 5'-monophosphate phosphoribohydrolase LOGL2)
- LOC102721628 (probable cytokinin riboside 5'-monophosphate phosphoribohydrolase LOG4)
- LOC102722333 (probable cytokinin riboside 5'-monophosphate phosphoribohydrolase LOGL10)
- OB03G10750
- OB05G31830
- OB09G25240
